Adenosylcobalamin biosynthesis in SAR86 cluster bacterium SAR86E

Class: Cofactor biosynthesis. Proteins placed by automatic annotation (unreviewed entries).

Sub-pathway: adenosylcobalamin from cob(II)yrinate a,c-diamide
Step 2 of 7: corrinoid adenosyltransferase (EC 2.5.1.17). Genes: cobO (B273_0872, K6H2U8)
  2 cob(II)alamin + reduced [electron-transfer flavoprotein] + 2 ATP = 2 adenosylcob(III)alamin + 2 triphosphate + oxidized [electron-transfer flavoprotein] + 3 H(+) [RHEA:28671]
  2 cob(II)yrinate a,c diamide + reduced [electron-transfer flavoprotein] + 2 ATP = 2 adenosylcob(III)yrinate a,c-diamide + 2 triphosphate + oxidized [electron-transfer flavoprotein] + 3 H(+) [RHEA:11528]
